Organism: Demequina mangrovi. Proteins placed by automatic annotation (unreviewed entries).

Sub-pathway: L-homocysteine from S-adenosyl-L-homocysteine
Step 1 of 1: adenosylhomocysteinase (EC 3.13.2.1). Genes: ahcY (SAMN05421637_1153, A0A1H6X2C7)
  S-adenosyl-L-homocysteine + H2O = L-homocysteine + adenosine [RHEA:21708]

Pathway: L-homocysteine biosynthesis (amino-acid biosynthesis) in Demequina mangrovi.
